AGORA2 Enterococcus gallinarum ERR2221362: Transport, extracellular (part 2 of 2)
Organism: Enterococcus gallinarum ERR2221362
149 reactions and 217 genes.

- ATP [cytosol] + Glycylproline [extracellular space] + H2O [cytosol] → ADP [cytosol] + Glycylproline [cytosol] + H+ [cytosol] + phosphate [cytosol]. Glycyl-L-proline transport via ABC system, encoded by (ERR2221362.contigs.RAST.CDS.1196 or ERR2221362.contigs.RAST.CDS.889 or ERR2221362.contigs.RAST.CDS.1757) or (ERR2221362.contigs.RAST.CDS.887 or ERR2221362.contigs.RAST.CDS.1759) or (ERR2221362.contigs.RAST.CDS.1756 or ERR2221362.contigs.RAST.CDS.888) or (ERR2221362.contigs.RAST.CDS.1760 or ERR2221362.contigs.RAST.CDS.1192 or ERR2221362.contigs.RAST.CDS.1389 or ERR2221362.contigs.RAST.CDS.2950 or ERR2221362.contigs.RAST.CDS.884 or ERR2221362.contigs.RAST.CDS.470 or ERR2221362.contigs.RAST.CDS.1053 or ERR2221362.contigs.RAST.CDS.2997 or ERR2221362.contigs.RAST.CDS.1299). MetaNetX MNXR27780.
- ATP [cytosol] + Glycyl-L-tyrosine [extracellular space] + H2O [cytosol] → ADP [cytosol] + Glycyl-L-tyrosine [cytosol] + H+ [cytosol] + phosphate [cytosol]. Glycyl-L-tyrosine transport via ABC system, encoded by (ERR2221362.contigs.RAST.CDS.1757 or ERR2221362.contigs.RAST.CDS.889 or ERR2221362.contigs.RAST.CDS.1196) or (ERR2221362.contigs.RAST.CDS.1759 or ERR2221362.contigs.RAST.CDS.887) or (ERR2221362.contigs.RAST.CDS.1756 or ERR2221362.contigs.RAST.CDS.888) or (ERR2221362.contigs.RAST.CDS.2950 or ERR2221362.contigs.RAST.CDS.884 or ERR2221362.contigs.RAST.CDS.1192 or ERR2221362.contigs.RAST.CDS.1389 or ERR2221362.contigs.RAST.CDS.1760 or ERR2221362.contigs.RAST.CDS.1299 or ERR2221362.contigs.RAST.CDS.1053 or ERR2221362.contigs.RAST.CDS.2997 or ERR2221362.contigs.RAST.CDS.470). MetaNetX MNXR29611.
- H2O [extracellular space] ⇌ H2O [cytosol]. H2O Transport via Diffusion, no gene assigned. MetaNetX MNXR98641.
- Hydrogen [cytosol] ⇌ Hydrogen [extracellular space]. hydrogen transport, no gene assigned. MetaNetX MNXR69200.
- ATP [cytosol] + H2O [cytosol] + Protoheme [extracellular space] → ADP [cytosol] + H+ [cytosol] + Protoheme [cytosol] + phosphate [cytosol]. Heme transport via ABC system (EC 3.6.3.41), no gene assigned. MetaNetX MNXR76153.
- ATP [cytosol] + H2O [cytosol] + Hg2+ [cytosol] → ADP [cytosol] + H+ [cytosol] + Hg2+ [extracellular space] + phosphate [cytosol]. Mercury (Hg+2) ABC transporter, encoded by ERR2221362.contigs.RAST.CDS.1933 or ERR2221362.contigs.RAST.CDS.3073 or ERR2221362.contigs.RAST.CDS.1 or ERR2221362.contigs.RAST.CDS.1551 or ERR2221362.contigs.RAST.CDS.106 or ERR2221362.contigs.RAST.CDS.2822 or ERR2221362.contigs.RAST.CDS.133 or ERR2221362.contigs.RAST.CDS.1313. MetaNetX MNXR2956.
- H+ [extracellular space] + L-histidine [extracellular space] ⇌ H+ [cytosol] + L-histidine [cytosol]. L-histidine reversible transport via proton symport, no gene assigned. MetaNetX MNXR2972.
- Hypoxanthine [extracellular space] ⇌ Hypoxanthine [cytosol]. Hypoxanthine Transport, encoded by ERR2221362.contigs.RAST.CDS.298 or ERR2221362.contigs.RAST.CDS.1110. MetaNetX MNXR100749.
- ATP [cytosol] + H2O [cytosol] + L-isoleucine [extracellular space] → ADP [cytosol] + H+ [cytosol] + L-isoleucine [cytosol] + phosphate [cytosol]. L-isoleucine transport via ABC system, encoded by ERR2221362.contigs.RAST.CDS.46 or ERR2221362.contigs.RAST.CDS.42 or ERR2221362.contigs.RAST.CDS.44 or ERR2221362.contigs.RAST.CDS.45 or (ERR2221362.contigs.RAST.CDS.1877 or ERR2221362.contigs.RAST.CDS.43). MetaNetX MNXR3094.
- H+ [extracellular space] + L-isoleucine [extracellular space] ⇌ H+ [cytosol] + L-isoleucine [cytosol]. L-isoleucine reversible transport via proton symport, encoded by ERR2221362.contigs.RAST.CDS.1815. MetaNetX MNXR3095.
- ATP [cytosol] + H2O [cytosol] + Lactose [extracellular space] → ADP [cytosol] + H+ [cytosol] + Lactose [cytosol] + phosphate [cytosol]. lactose transport via ABC system (import), encoded by unknown genes and ERR2221362.contigs.RAST.CDS.1142. MetaNetX MNXR3207.
- ATP [cytosol] + H2O [cytosol] + L-leucine [extracellular space] → ADP [cytosol] + H+ [cytosol] + L-leucine [cytosol] + phosphate [cytosol]. L-leucine transport via ABC system, encoded by ERR2221362.contigs.RAST.CDS.46 or ERR2221362.contigs.RAST.CDS.42 or ERR2221362.contigs.RAST.CDS.44 or ERR2221362.contigs.RAST.CDS.45 or (ERR2221362.contigs.RAST.CDS.43 or ERR2221362.contigs.RAST.CDS.1877). MetaNetX MNXR3222.
- H+ [extracellular space] + L-leucine [extracellular space] ⇌ H+ [cytosol] + L-leucine [cytosol]. L-leucine reversible transport via proton symport, encoded by ERR2221362.contigs.RAST.CDS.1815. MetaNetX MNXR3223.
- ATP [cytosol] + H2O [cytosol] + Maltohexaose [extracellular space] → ADP [cytosol] + H+ [cytosol] + Maltohexaose [cytosol] + phosphate [cytosol]. maltohexaose transport via ABC system, encoded by (ERR2221362.contigs.RAST.CDS.63 or ERR2221362.contigs.RAST.CDS.3078) or ERR2221362.contigs.RAST.CDS.62 or ERR2221362.contigs.RAST.CDS.64. MetaNetX MNXR55687.
- ATP [cytosol] + H2O [cytosol] + maltotriose [extracellular space] → ADP [cytosol] + H+ [cytosol] + maltotriose [cytosol] + phosphate [cytosol]. Maltotriose transport via ABC system (EC 3.6.3), encoded by ERR2221362.contigs.RAST.CDS.62 and (ERR2221362.contigs.RAST.CDS.63 or ERR2221362.contigs.RAST.CDS.3078) and ERR2221362.contigs.RAST.CDS.64 and unknown gene. MetaNetX MNXR55689.
- ATP [cytosol] + H2O [cytosol] + Maltose [extracellular space] → ADP [cytosol] + H+ [cytosol] + Maltose [cytosol] + phosphate [cytosol]. maltose transport via ABC system (EC 3.6.3.19), encoded by ((ERR2221362.contigs.RAST.CDS.3158 or ERR2221362.contigs.RAST.CDS.1172) and (ERR2221362.contigs.RAST.CDS.1170 or ERR2221362.contigs.RAST.CDS.3157) and ERR2221362.contigs.RAST.CDS.1171) or ERR2221362.contigs.RAST.CDS.1865 or (ERR2221362.contigs.RAST.CDS.1142 and unknown genes or ((ERR2221362.contigs.RAST.CDS.3078 or ERR2221362.contigs.RAST.CDS.63) and ERR2221362.contigs.RAST.CDS.62 and ERR2221362.contigs.RAST.CDS.64). MetaNetX MNXR3403.
- Maltose [extracellular space] + Phosphoenolpyruvate [cytosol] → Maltose 6-phosphate [cytosol] + Pyruvate [cytosol]. maltose transport via PEP:Pyr PTS, encoded by unknown gene and (ERR2221362.contigs.RAST.CDS.828 or ERR2221362.contigs.RAST.CDS.3114 or ERR2221362.contigs.RAST.CDS.1499 or ERR2221362.contigs.RAST.CDS.2027) and (ERR2221362.contigs.RAST.CDS.828 or ERR2221362.contigs.RAST.CDS.1499 or ERR2221362.contigs.RAST.CDS.3114 or ERR2221362.contigs.RAST.CDS.2027) and ERR2221362.contigs.RAST.CDS.2486. MetaNetX MNXR3404.
- ATP [cytosol] + H2O [cytosol] + mannotriose (beta-1,4) [extracellular space] → ADP [cytosol] + H+ [cytosol] + mannotriose (beta-1,4) [cytosol] + phosphate [cytosol]. mannotriose transport via ABC transporter, no gene assigned.
- ATP [cytosol] + H2O [cytosol] + D-Mannose [extracellular space] → ADP [cytosol] + H+ [cytosol] + D-Mannose [cytosol] + phosphate [cytosol]. mannose transport via ABC transporter, no gene assigned.
- D-Mannose [extracellular space] + Phosphoenolpyruvate [cytosol] → D-Mannose 6-phosphate [cytosol] + Pyruvate [cytosol]. D-mannose transport via PEP:Pyr PTS, encoded by (ERR2221362.contigs.RAST.CDS.3141 or ERR2221362.contigs.RAST.CDS.1263 or ERR2221362.contigs.RAST.CDS.3170 or ERR2221362.contigs.RAST.CDS.3055 or ERR2221362.contigs.RAST.CDS.1275 or ERR2221362.contigs.RAST.CDS.1380 or ERR2221362.contigs.RAST.CDS.1506 or ERR2221362.contigs.RAST.CDS.2649) or ((ERR2221362.contigs.RAST.CDS.3171 or ERR2221362.contigs.RAST.CDS.1379 or ERR2221362.contigs.RAST.CDS.1593 or ERR2221362.contigs.RAST.CDS.3056 or ERR2221362.contigs.RAST.CDS.1274 or ERR2221362.contigs.RAST.CDS.1505 or ERR2221362.contigs.RAST.CDS.2648 or ERR2221362.contigs.RAST.CDS.3142) and ERR2221362.contigs.RAST.CDS.2486 and (ERR2221362.contigs.RAST.CDS.3034 or ERR2221362.contigs.RAST.CDS.1377 or ERR2221362.contigs.RAST.CDS.1266 or ERR2221362.contigs.RAST.CDS.3172 or ERR2221362.contigs.RAST.CDS.1378 or ERR2221362.contigs.RAST.CDS.3143 or ERR2221362.contigs.RAST.CDS.1273 or ERR2221362.contigs.RAST.CDS.3160 or ERR2221362.contigs.RAST.CDS.1684 or ERR2221362.contigs.RAST.CDS.3057 or ERR2221362.contigs.RAST.CDS.1504) and (ERR2221362.contigs.RAST.CDS.1378 or ERR2221362.contigs.RAST.CDS.3173 or ERR2221362.contigs.RAST.CDS.3144 or ERR2221362.contigs.RAST.CDS.1266 or ERR2221362.contigs.RAST.CDS.1272 or ERR2221362.contigs.RAST.CDS.3034 or ERR2221362.contigs.RAST.CDS.3058 or ERR2221362.contigs.RAST.CDS.1503) and unknown gene). MetaNetX MNXR3429.
- ATP [cytosol] + H2O [cytosol] + Melibiose [extracellular space] → ADP [cytosol] + H+ [cytosol] + Melibiose [cytosol] + phosphate [cytosol]. melibiose transport via ABC system (import), no gene assigned.
- ATP [cytosol] + H2O [cytosol] + L-methionyl-L-alanine [extracellular space] → ADP [cytosol] + H+ [cytosol] + L-methionyl-L-alanine [cytosol] + phosphate [cytosol]. L-methionyl-L-alanine transport via ABC system, encoded by (ERR2221362.contigs.RAST.CDS.1757 or ERR2221362.contigs.RAST.CDS.889 or ERR2221362.contigs.RAST.CDS.1196) or (ERR2221362.contigs.RAST.CDS.887 or ERR2221362.contigs.RAST.CDS.1759) or (ERR2221362.contigs.RAST.CDS.888 or ERR2221362.contigs.RAST.CDS.1756) or (ERR2221362.contigs.RAST.CDS.470 or ERR2221362.contigs.RAST.CDS.1299 or ERR2221362.contigs.RAST.CDS.1053 or ERR2221362.contigs.RAST.CDS.2997 or ERR2221362.contigs.RAST.CDS.884 or ERR2221362.contigs.RAST.CDS.2950 or ERR2221362.contigs.RAST.CDS.1760 or ERR2221362.contigs.RAST.CDS.1192 or ERR2221362.contigs.RAST.CDS.1389). MetaNetX MNXR79907.
- ATP [cytosol] + H2O [cytosol] + D-Methionine [extracellular space] → ADP [cytosol] + H+ [cytosol] + D-Methionine [cytosol] + phosphate [cytosol]. D-methionine transport via ABC system, encoded by unknown gene and (ERR2221362.contigs.RAST.CDS.1825 or ERR2221362.contigs.RAST.CDS.849 or ERR2221362.contigs.RAST.CDS.2471) and (ERR2221362.contigs.RAST.CDS.2472 or ERR2221362.contigs.RAST.CDS.850 or ERR2221362.contigs.RAST.CDS.1191 or ERR2221362.contigs.RAST.CDS.1826). MetaNetX MNXR3489.
- ATP [cytosol] + H2O [cytosol] + L-Methionine Sulfoxide [extracellular space] → ADP [cytosol] + H+ [cytosol] + L-Methionine Sulfoxide [cytosol] + phosphate [cytosol]. L-methionine S-oxide transport via ABC system, encoded by (ERR2221362.contigs.RAST.CDS.1191 or ERR2221362.contigs.RAST.CDS.850 or ERR2221362.contigs.RAST.CDS.2472 or ERR2221362.contigs.RAST.CDS.1826) and (ERR2221362.contigs.RAST.CDS.849 or ERR2221362.contigs.RAST.CDS.1825 or ERR2221362.contigs.RAST.CDS.2471) and unknown gene. MetaNetX MNXR3496.
- ATP [cytosol] + H2O [cytosol] + L-methionine-R-sulfoxide [extracellular space] → ADP [cytosol] + H+ [cytosol] + L-methionine-R-sulfoxide [cytosol] + phosphate [cytosol]. L-methionine R-oxide transport via ABC system, encoded by unknown gene and (ERR2221362.contigs.RAST.CDS.1825 or ERR2221362.contigs.RAST.CDS.849 or ERR2221362.contigs.RAST.CDS.2471) and (ERR2221362.contigs.RAST.CDS.850 or ERR2221362.contigs.RAST.CDS.1191 or ERR2221362.contigs.RAST.CDS.2472 or ERR2221362.contigs.RAST.CDS.1826). MetaNetX MNXR27805.
- ATP [cytosol] + H2O [cytosol] + L-methionine [extracellular space] → ADP [cytosol] + H+ [cytosol] + L-methionine [cytosol] + phosphate [cytosol]. L-methionine transport via ABC system, encoded by (ERR2221362.contigs.RAST.CDS.1826 or ERR2221362.contigs.RAST.CDS.2472 or ERR2221362.contigs.RAST.CDS.850 or ERR2221362.contigs.RAST.CDS.1191) and (ERR2221362.contigs.RAST.CDS.1825 or ERR2221362.contigs.RAST.CDS.849 or ERR2221362.contigs.RAST.CDS.2471) and unknown gene. MetaNetX MNXR3503.
- ATP [cytosol] + H2O [cytosol] + magnesium [extracellular space] → ADP [cytosol] + H+ [cytosol] + magnesium [cytosol] + phosphate [cytosol]. magnesium transport via ABC system (EC 3.6.3.2), no gene assigned. MetaNetX MNXR3513.
- D-Mannitol [extracellular space] + Phosphoenolpyruvate [cytosol] → D-Mannitol 1-phosphate [cytosol] + Pyruvate [cytosol]. mannitol transport via PEP:Pyr PTS, encoded by unknown gene and (ERR2221362.contigs.RAST.CDS.1420 or ERR2221362.contigs.RAST.CDS.1417) and (ERR2221362.contigs.RAST.CDS.1419 or ERR2221362.contigs.RAST.CDS.1057 or ERR2221362.contigs.RAST.CDS.1557 or ERR2221362.contigs.RAST.CDS.1421) and (ERR2221362.contigs.RAST.CDS.1417 or ERR2221362.contigs.RAST.CDS.1420) and ERR2221362.contigs.RAST.CDS.2486. MetaNetX MNXR38088.
- ATP [cytosol] + H2O [cytosol] + Mn2+ [extracellular space] → ADP [cytosol] + H+ [cytosol] + Mn2+ [cytosol] + phosphate [cytosol]. manganese transport via ABC system (EC 3.6.3.35), encoded by ERR2221362.contigs.RAST.CDS.1181 and ERR2221362.contigs.RAST.CDS.1180 and unknown genes. MetaNetX MNXR19986.
- H+ [extracellular space] + Mn2+ [extracellular space] → H+ [cytosol] + Mn2+ [cytosol]. manganese transport in via proton symport, encoded by ERR2221362.contigs.RAST.CDS.1008. MetaNetX MNXR69476.
- 5-Methyltetrahydrofolate [cytosol] → 5-Methyltetrahydrofolate [extracellular space]. Transport of Thf, Extracellular, no gene assigned.
- H+ [cytosol] + Nicotinate [cytosol] ⇌ H+ [extracellular space] + Nicotinate [extracellular space]. Nicotinic acid transport by proton symport reversible, no gene assigned.
- H+ [extracellular space] + Sodium [cytosol] ⇌ H+ [cytosol] + Sodium [extracellular space]. Sodium Proton Antiporter (H:Na Is 1:1), encoded by (ERR2221362.contigs.RAST.CDS.2179 or ERR2221362.contigs.RAST.CDS.2927) or ((ERR2221362.contigs.RAST.CDS.2927 or ERR2221362.contigs.RAST.CDS.2179) and unknown gene). MetaNetX MNXR101803.
- Ammonium [extracellular space] ⇌ Ammonium [cytosol]. Transport of Ammonium ion (EC 3.2.1.18), no gene assigned. MetaNetX MNXR82602.
- H+ [extracellular space] + Nitrite [extracellular space] ⇌ H+ [cytosol] + Nitrite [cytosol]. nitrite transport in via proton symport, reversible, encoded by ERR2221362.contigs.RAST.CDS.1779 or (ERR2221362.contigs.RAST.CDS.2918 or ERR2221362.contigs.RAST.CDS.3146). MetaNetX MNXR101984.
- O2 [extracellular space] → O2 [cytosol]. O2 transport in via diffusion, no gene assigned.
- H+ [extracellular space] + octadecanoate (n-C18:0) [extracellular space] → H+ [cytosol] + octadecanoate (n-C18:0) [cytosol]. Octadecanoate transport via proton symport, no gene assigned. MetaNetX MNXR3943.
- ATP [cytosol] + H2O [cytosol] + Lead [cytosol] → ADP [cytosol] + H+ [cytosol] + Lead [extracellular space] + phosphate [cytosol]. Lead (Pb+2) ABC transporter, encoded by ERR2221362.contigs.RAST.CDS.3073 or ERR2221362.contigs.RAST.CDS.1933 or ERR2221362.contigs.RAST.CDS.1551 or ERR2221362.contigs.RAST.CDS.106 or ERR2221362.contigs.RAST.CDS.1 or ERR2221362.contigs.RAST.CDS.133 or ERR2221362.contigs.RAST.CDS.2822 or ERR2221362.contigs.RAST.CDS.1313. MetaNetX MNXR94339.
- H+ [extracellular space] + L-phenylalanine [extracellular space] ⇌ H+ [cytosol] + L-phenylalanine [cytosol]. L-phenylalanine reversible transport via proton symport, no gene assigned. MetaNetX MNXR29122.
- ATP [cytosol] + H2O [cytosol] + phosphate [extracellular space] → ADP [cytosol] + H+ [cytosol] + 2 phosphate [cytosol]. phosphate transport via ABC system (EC 3.6.3.27), encoded by ERR2221362.contigs.RAST.CDS.1400 and (ERR2221362.contigs.RAST.CDS.1402 or ERR2221362.contigs.RAST.CDS.1401) and ERR2221362.contigs.RAST.CDS.1399 and (ERR2221362.contigs.RAST.CDS.1398 or ERR2221362.contigs.RAST.CDS.512). MetaNetX MNXR4293.
- H+ [extracellular space] + phosphate [extracellular space] ⇌ H+ [cytosol] + phosphate [cytosol]. Transport of Orthophosphate (EC 3.2.1.18), encoded by ERR2221362.contigs.RAST.CDS.1900. MetaNetX MNXR4295.
- ATP [cytosol] + H2O [cytosol] + (R)-Pantothenate [extracellular space] → ADP [cytosol] + H+ [cytosol] + phosphate [cytosol] + (R)-Pantothenate [cytosol]. Pantothenate transport via ECF transporter, no gene assigned.
- H+ [cytosol] + Diphosphate [cytosol] → H+ [extracellular space] + Diphosphate [extracellular space]. Diphosphate export via proton symport, encoded by ERR2221362.contigs.RAST.CDS.1900. MetaNetX MNXR29077.
- ATP [cytosol] + H2O [cytosol] + L-proline [extracellular space] → ADP [cytosol] + H+ [cytosol] + phosphate [cytosol] + L-proline [cytosol]. L-proline transport via ABC system, encoded by ERR2221362.contigs.RAST.CDS.2685 or ERR2221362.contigs.RAST.CDS.2684. MetaNetX MNXR4453.
- ATP [cytosol] + H2O [cytosol] + Putrescine [extracellular space] → ADP [cytosol] + H+ [cytosol] + phosphate [cytosol] + Putrescine [cytosol]. Putrescine-ABC transport (EC 3.6.3.31), encoded by unknown gene and ERR2221362.contigs.RAST.CDS.585 and ERR2221362.contigs.RAST.CDS.587 and ERR2221362.contigs.RAST.CDS.586 and unknown gene and (ERR2221362.contigs.RAST.CDS.2876 or ERR2221362.contigs.RAST.CDS.584) and unknown gene. MetaNetX MNXR29076.
- ATP [cytosol] + H2O [cytosol] + Ubiquinone-8 [extracellular space] → ADP [cytosol] + H+ [cytosol] + phosphate [cytosol] + Ubiquinone-8 [cytosol]. Ubiquinone-8 uptake via ABC transporter, no gene assigned.
- ATP [cytosol] + H2O [cytosol] + Raffinose [extracellular space] → ADP [cytosol] + H+ [cytosol] + phosphate [cytosol] + Raffinose [cytosol]. raffinose transport via ABC system (import), no gene assigned.
- H+ [extracellular space] + Riboflavin [extracellular space] ⇌ H+ [cytosol] + Riboflavin [cytosol]. riboflavin transport in via proton symport reversible, encoded by ERR2221362.contigs.RAST.CDS.2354. MetaNetX MNXR4624.
- Phosphoenolpyruvate [cytosol] + Salicin [extracellular space] → Pyruvate [cytosol] + Salicin 6-phosphate [cytosol]. salicin transport via PEP:Pyr PTS, encoded by (ERR2221362.contigs.RAST.CDS.1497 or ERR2221362.contigs.RAST.CDS.1577 or ERR2221362.contigs.RAST.CDS.1552 or ERR2221362.contigs.RAST.CDS.1126 or ERR2221362.contigs.RAST.CDS.3005 or ERR2221362.contigs.RAST.CDS.2163 or ERR2221362.contigs.RAST.CDS.2031 or ERR2221362.contigs.RAST.CDS.1083 or ERR2221362.contigs.RAST.CDS.2432) and unknown gene and ERR2221362.contigs.RAST.CDS.2486 and (ERR2221362.contigs.RAST.CDS.3005 or ERR2221362.contigs.RAST.CDS.2163 or ERR2221362.contigs.RAST.CDS.2031 or ERR2221362.contigs.RAST.CDS.1083 or ERR2221362.contigs.RAST.CDS.2432 or ERR2221362.contigs.RAST.CDS.1497 or ERR2221362.contigs.RAST.CDS.1577 or ERR2221362.contigs.RAST.CDS.1552 or ERR2221362.contigs.RAST.CDS.1126) and (ERR2221362.contigs.RAST.CDS.1497 or ERR2221362.contigs.RAST.CDS.1577 or ERR2221362.contigs.RAST.CDS.1126 or ERR2221362.contigs.RAST.CDS.1552 or ERR2221362.contigs.RAST.CDS.2163 or ERR2221362.contigs.RAST.CDS.3005 or ERR2221362.contigs.RAST.CDS.2031 or ERR2221362.contigs.RAST.CDS.2432 or ERR2221362.contigs.RAST.CDS.1083). MetaNetX MNXR55898.
- Phosphoenolpyruvate [cytosol] + D-glucitol [extracellular space] → Pyruvate [cytosol] + D-Sorbitol 6-phosphate [cytosol]. D sorbitol transport via PEPPyr PTS, encoded by unknown genes and ERR2221362.contigs.RAST.CDS.2486 and unknown gene and ERR2221362.contigs.RAST.CDS.906. MetaNetX MNXR4785.
- H+ [extracellular space] + L-serine [extracellular space] ⇌ H+ [cytosol] + L-serine [cytosol]. L-serine reversible transport via proton symport, no gene assigned. MetaNetX MNXR104352.
- ATP [cytosol] + H2O [cytosol] + Siroheme [extracellular space] → ADP [cytosol] + H+ [cytosol] + phosphate [cytosol] + Siroheme [cytosol]. Siroheme transport via ABC system, no gene assigned.
- H+ [extracellular space] + sulfate [extracellular space] ⇌ H+ [cytosol] + sulfate [cytosol]. sulfate transport in via proton symport, no gene assigned. MetaNetX MNXR4870.
- ATP [cytosol] + H2O [cytosol] + Spermidine [extracellular space] → ADP [cytosol] + H+ [cytosol] + phosphate [cytosol] + Spermidine [cytosol]. spermidine transport via ABC system (EC 3.6.3.31), encoded by unknown genes and (ERR2221362.contigs.RAST.CDS.584 or ERR2221362.contigs.RAST.CDS.2876) and ERR2221362.contigs.RAST.CDS.586 and unknown gene and ERR2221362.contigs.RAST.CDS.587 and ERR2221362.contigs.RAST.CDS.585. MetaNetX MNXR29075.
- ATP [cytosol] + H2O [cytosol] + Stachyose [extracellular space] → ADP [cytosol] + H+ [cytosol] + phosphate [cytosol] + Stachyose [cytosol]. stachyose transport via ABC system (import), no gene assigned.
- H+ [extracellular space] + Succinate [extracellular space] ⇌ H+ [cytosol] + Succinate [cytosol]. succinate transport via proton symport, no gene assigned. MetaNetX MNXR4949.
- Phosphoenolpyruvate [cytosol] + Sucrose [extracellular space] → Pyruvate [cytosol] + Sucrose 6-phosphate [cytosol]. sucrose transport via PEP:Pyr PTS (EC 2.7.1.69), encoded by unknown gene and (ERR2221362.contigs.RAST.CDS.1112 or ERR2221362.contigs.RAST.CDS.1831) and ERR2221362.contigs.RAST.CDS.2486 and (ERR2221362.contigs.RAST.CDS.1831 or ERR2221362.contigs.RAST.CDS.1112). MetaNetX MNXR4963.
- 5,6,7,8-Tetrahydrofolate [cytosol] → 5,6,7,8-Tetrahydrofolate [extracellular space]. Tetrahydrofolate secretion, no gene assigned.
- ATP [cytosol] + H2O [cytosol] + Thiamin [extracellular space] → ADP [cytosol] + H+ [cytosol] + phosphate [cytosol] + Thiamin [cytosol]. thiamine transport via ABC system, encoded by ERR2221362.contigs.RAST.CDS.2039 and ERR2221362.contigs.RAST.CDS.2036 and ERR2221362.contigs.RAST.CDS.2038. MetaNetX MNXR5051.
- Phosphoenolpyruvate [cytosol] + Trehalose [extracellular space] → Pyruvate [cytosol] + alpha,alpha-Trehalose 6-phosphate [cytosol]. trehalose transport via PEP:Pyr PTS (EC 2.7.1.69), encoded by ERR2221362.contigs.RAST.CDS.2486 and unknown gene and ERR2221362.contigs.RAST.CDS.215 and ERR2221362.contigs.RAST.CDS.215. MetaNetX MNXR5126.
- H+ [extracellular space] + L-tryptophan [extracellular space] ⇌ H+ [cytosol] + L-tryptophan [cytosol]. L-tryptophan reversible transport via proton symport, no gene assigned. MetaNetX MNXR5145.
- H+ [extracellular space] + tetradecanoate (n-C14:0) [extracellular space] → H+ [cytosol] + tetradecanoate (n-C14:0) [cytosol]. Tetradecanoate transport via proton symport, no gene assigned. MetaNetX MNXR5159.
- H+ [extracellular space] + L-tyrosine [extracellular space] ⇌ H+ [cytosol] + L-tyrosine [cytosol]. L-tyrosine reversible transport via proton symport, no gene assigned. MetaNetX MNXR5180.
- H+ [extracellular space] + uracil [extracellular space] → H+ [cytosol] + uracil [cytosol]. uracil transport in via proton symport, encoded by ERR2221362.contigs.RAST.CDS.2750.
- ATP [cytosol] + H2O [cytosol] + L-valine [extracellular space] → ADP [cytosol] + H+ [cytosol] + phosphate [cytosol] + L-valine [cytosol]. L-valine transport via ABC system, encoded by ERR2221362.contigs.RAST.CDS.46 or ERR2221362.contigs.RAST.CDS.42 or ERR2221362.contigs.RAST.CDS.44 or ERR2221362.contigs.RAST.CDS.45 or (ERR2221362.contigs.RAST.CDS.43 or ERR2221362.contigs.RAST.CDS.1877). MetaNetX MNXR5322.
- H+ [extracellular space] + L-valine [extracellular space] ⇌ H+ [cytosol] + L-valine [cytosol]. L-valine reversible transport via proton symport, encoded by ERR2221362.contigs.RAST.CDS.1815. MetaNetX MNXR5323.
- H+ [extracellular space] + Xanthine [extracellular space] → H+ [cytosol] + Xanthine [cytosol]. xanthine transport in via proton symport, encoded by ERR2221362.contigs.RAST.CDS.1985 or ERR2221362.contigs.RAST.CDS.2990.
- ATP [cytosol] + H2O [cytosol] + aldehydo-D-xylose [extracellular space] → ADP [cytosol] + H+ [cytosol] + phosphate [cytosol] + aldehydo-D-xylose [cytosol]. D-xylose transport via ABC system, no gene assigned. MetaNetX MNXR79874.
- aldehydo-D-xylose [extracellular space] ⇌ aldehydo-D-xylose [cytosol]. D-Xylose Reversible Transport, encoded by ERR2221362.contigs.RAST.CDS.979. MetaNetX MNXR105270.
- ATP [cytosol] + H2O [cytosol] + Zinc [extracellular space] → ADP [cytosol] + H+ [cytosol] + phosphate [cytosol] + Zinc [cytosol]. zinc transport via ABC system (EC 3.6.3.5), encoded by ERR2221362.contigs.RAST.CDS.1432 and ERR2221362.contigs.RAST.CDS.1431 and ERR2221362.contigs.RAST.CDS.1430. MetaNetX MNXR5385.
- L-glutamate [extracellular space] + Sodium [extracellular space] → L-glutamate [cytosol] + Sodium [cytosol]. Major Facilitator (Mfs) Tcdb:2.A.18.6.3, encoded by ERR2221362.contigs.RAST.CDS.2920.
- L-arginine [extracellular space] + Ornithine [cytosol] ⇌ L-arginine [cytosol] + Ornithine [extracellular space]. Y+Lat2 Utilized Transport, encoded by ERR2221362.contigs.RAST.CDS.1219. MetaNetX MNXR30738.
- Chloride [extracellular space] ⇌ Chloride [cytosol]. Major Facilitator(MFS) TCDB:2.A.1.14.6, no gene assigned. MetaNetX MNXR1218.
- ATP [cytosol] + Cu2+ [extracellular space] + H2O [cytosol] → ADP [cytosol] + Cu2+ [cytosol] + H+ [cytosol] + phosphate [cytosol]. Copper transport via ABC system (EC 3.6.3.4), encoded by ERR2221362.contigs.RAST.CDS.106 or ERR2221362.contigs.RAST.CDS.1551 or ERR2221362.contigs.RAST.CDS.1 or ERR2221362.contigs.RAST.CDS.3073 or ERR2221362.contigs.RAST.CDS.1933 or ERR2221362.contigs.RAST.CDS.1313 or ERR2221362.contigs.RAST.CDS.133 or ERR2221362.contigs.RAST.CDS.2822. MetaNetX MNXR19990.
- ATP [cytosol] + Cu2+ [cytosol] + H2O [cytosol] → ADP [cytosol] + Cu2+ [extracellular space] + H+ [cytosol] + phosphate [cytosol]. Copper export via ATPase (EC 3.6.3, 3.6.3.4), encoded by ERR2221362.contigs.RAST.CDS.2822 or ERR2221362.contigs.RAST.CDS.133 or ERR2221362.contigs.RAST.CDS.1313 or ERR2221362.contigs.RAST.CDS.1933 or ERR2221362.contigs.RAST.CDS.3073 or ERR2221362.contigs.RAST.CDS.1 or ERR2221362.contigs.RAST.CDS.106 or ERR2221362.contigs.RAST.CDS.1551. MetaNetX MNXR19990.
- ATP [cytosol] + H2O [cytosol] + potassium [extracellular space] → ADP [cytosol] + H+ [extracellular space] + potassium [cytosol] + phosphate [cytosol]. H+/K+ Gastric/Non-Gastric P-ATPase And ABC ATPase (EC 3.6.3.10, 3.6.3.12), encoded by ERR2221362.contigs.RAST.CDS.3046 or ERR2221362.contigs.RAST.CDS.3047 or ERR2221362.contigs.RAST.CDS.3045. MetaNetX MNXR100657.
- potassium [extracellular space] ⇌ potassium [cytosol]. potassium transport via uniport reversible (facilitated diffusion), no gene assigned. MetaNetX MNXR3189.
- H+ [extracellular space] + potassium [cytosol] → H+ [cytosol] + potassium [extracellular space]. potassium proton antiporter irreversible, encoded by (ERR2221362.contigs.RAST.CDS.2832 or ERR2221362.contigs.RAST.CDS.832) or ERR2221362.contigs.RAST.CDS.2193.
- 2 H+ [extracellular space] + L-lactate [cytosol] + L-malate [extracellular space] + Sodium [cytosol] ⇌ 2 H+ [cytosol] + L-lactate [extracellular space] + L-malate [cytosol] + Sodium [extracellular space]. malate-H+/na1[c]-lactate antiporter, encoded by ERR2221362.contigs.RAST.CDS.3220. MetaNetX MNXR27803.
- L-lactate [extracellular space] ⇌ L-lactate [cytosol]. L-lactate reversible transport reversible, no gene assigned.
- H+ [cytosol] + D-lactate [extracellular space] + L-malate [cytosol] + Sodium [extracellular space] ⇌ H+ [extracellular space] + D-lactate [cytosol] + L-malate [extracellular space] + Sodium [cytosol]. Na+ lactate / malate H+ antiporter, encoded by ERR2221362.contigs.RAST.CDS.3220. MetaNetX MNXR27595.
- L-malate [extracellular space] + Sodium [extracellular space] ⇌ L-malate [cytosol] + Sodium [cytosol]. na1[c]/malate symporter, encoded by ERR2221362.contigs.RAST.CDS.3220. MetaNetX MNXR27594.
- ATP [cytosol] + H2O [cytosol] + D-ribose [cytosol] → ADP [cytosol] + H+ [cytosol] + phosphate [cytosol] + D-ribose [extracellular space]. D-ribose transport out via ABC system, encoded by unknown genes and ERR2221362.contigs.RAST.CDS.1878 and ERR2221362.contigs.RAST.CDS.1876. MetaNetX MNXR69860.
- ATP [cytosol] + H2O [cytosol] + D-ribose [extracellular space] → ADP [cytosol] + H+ [cytosol] + phosphate [cytosol] + D-ribose [cytosol]. D-ribose transport via ABC system (EC 3.6.3.17), encoded by ERR2221362.contigs.RAST.CDS.1878 and unknown genes and ERR2221362.contigs.RAST.CDS.1876. MetaNetX MNXR69860.